Organism: Brassica oleracea
Source: MapMan bin assignment (PLAZA 5.0)

Genes assigned to this bin (4):
BolC6t36331H, BolC6t39624H, BolC6t39877H, BolC9t56572H

MapMan bin: Lipid metabolism > glycerolipid biosynthesis > phosphatidylcholine > choline homeostasis > choline kinase
Identifier: 5.2.5.5.2
Parent bin: Lipid metabolism > glycerolipid biosynthesis > phosphatidylcholine > choline homeostasis
